# Alternaria carthami BMP1963 (Altcar1)

Carbohydrate-active enzymes of this genome, by CAZy family (JGI protein ids).
Taxonomy ID: 157258
Lineage: cellular organisms; Eukaryota; Opisthokonta; Fungi; Dikarya; Ascomycota; saccharomyceta; Pezizomycotina; leotiomyceta; dothideomyceta; Dothideomycetes; Pleosporomycetidae; Pleosporales; Pleosporineae; Pleosporaceae; Alternaria; Alternaria sect. Porri
PMID: 25887485
Glycoside Hydrolases (GH) in 271 proteins; GlycosylTransferases (GT) in 112 proteins; Polysaccharide Lyases (PL) in 26 proteins; Carbohydrate Esterases (CE) in 51 proteins; Auxiliary Activitys (AA) in 109 proteins; Carbohydrate-Binding Modules (CBM) in 59 proteins

GH1 (3): 112141; 120291; 114481
GH2 (6): 110608; 108665; 112224; 119888; 110642; 112825
GH3 (18): 113139; 108661; 120453; 108865; 116613; 120653; 114853; 111206; 116659; 117109; 113394; 110100; 114947; 110331; 113309; 116520; 115754; 115169
GH5 (18): 110039; 109907; 114233; 116322; 112092; 112195; 118844; 110195; 117947; 116318; 119086; 112426; 120279; 110352; 115131; 118431; 117450; 116900
GH6 (3): 117962; 113589; 117279
GH7 (3): 109881; 119332; 119734
GH10 (5): 114739; 117047; 116791; 111521; 112509
GH11 (5): 118101; 116174; 109597; 114270; 111063
GH12 (4): 118937; 108795; 119373; 117503
GH13 (5): 109070; 108769; 120015; 114071; 109384
GH13+CBM20 (1): 115847
GH13+GH133 (1): 109032
GH15 (2): 112812; 111411
GH16 (16): 116598; 117780; 115711; 120052; 119870; 118331; 115074; 111850; 108957; 117869; 111534; 115600; 109023; 119884; 112526; 109173
GH17 (9): 116196; 108654; 114723; 111819; 113073; 116978; 111729; 120113; 118113
GH18 (9): 114355; 119360; 113196; 110342; 112168; 112683; 109258; 113546; 116766
GH20 (3): 120035; 114650; 117256
GH27 (3): 113002; 110287; 110737
GH27+CBMnc (1): 108664
GH28 (8): 111780; 118701; 112143; 116764; 110899; 116944; 116062; 112899
GH30 (2): 116231; 118370
GH31 (8): 112160; 109487; 113244; 117843; 110189; 118947; 116341; 111956
GH32 (3): 117699; 118371; 118271
GH35 (6): 111781; 117242; 114023; 117554; 119456; 108727
GH36 (2): 114956; 113687
GH37 (2): 114528; 112895
GH38 (1): 119514
GH43 (10): 110529; 108733; 117569; 112604; 119641; 114745; 109825; 114469; 114763; 120434
GH43+CBM35 (2): 110029; 111126
GH43+CBM91 (4): 111868; 120694; 109632; 114806
GH43+CBMnc (1): 118880
GH43+GH43 (1): 110060
GH45 (2): 113641; 120258
GH47 (10): 116800; 116979; 112606; 113326; 118967; 116717; 114155; 112612; 112362; 111621
GH51 (2): 118189; 110282
GH53 (1): 116777
GH54+CBM42 (1): 116961
GH55 (4): 112470; 108898; 118523; 110803
GH62 (2): 108896; 113662
GH63 (3): 113006; 113071; 110087
GH64 (1): 117985
GH65 (1): 111591
GH67 (1): 117372
GH71 (1): 112653
GH72 (4): 119892; 114009; 112649; 118772
GH72+CBM43 (2): 118657; 117684
GH76 (8): 113279; 119904; 115593; 111852; 118888; 115944; 114832; 116203
GH78 (5): 108731; 110525; 113920; 113939; 115167
GH79 (2): 112874; 111164
GH81 (2): 115142; 117605
GH84 (1): 115171
GH85 (1): 112841
GH88 (2): 116901; 113107
GH92 (4): 114764; 111420; 114299; 109184
GH93 (2): 120474; 112790
GH94 (1): 113982
GH95 (1): 108971
GH105 (3): 116992; 119866; 114668
GH114 (2): 118361; 114719
GH115 (2): 116692; 110280
GH125 (3): 117347; 111070; 115380
GH128 (6): 118512; 115219; 117603; 120223; 117127; 109286
GH131 (2): 115494; 119000
GH132 (1): 118801
GH135 (2): 114401; 117359
GH142 (1): 119918
GH152 (1): 112225
GH154 (3): 113109; 116358; 111920
GHnc (7): 108680; 114880; 109191; 120416; 120256; 113200; 108853
GT1 (11): 116604; 112383; 118668; 109470; 113365; 110353; 114467; 111098; 110328; 111522; 118453
GT2 (20): 119885; 117861; 112638; 113530; 110833; 113786; 113079; 120286; 117862; 111925; 110320; 109685; 111162; 110751; 111548; 117866; 115937; 115176; 113858; 115412
GT3 (1): 113764
GT4 (5): 109437; 118363; 111791; 117958; 119073
GT8 (9): 118478; 117507; 114649; 109039; 118410; 120656; 119649; 114842; 115731
GT15 (4): 118810; 115262; 110062; 110850
GT20 (3): 117917; 117447; 114518
GT21 (1): 113769
GT22 (3): 115728; 109418; 118605
GT24 (1): 118147
GT31 (1): 114339
GT32 (6): 117967; 114421; 114840; 117891; 112230; 118987
GT33 (1): 115824
GT34 (3): 119472; 118623; 115240
GT35 (1): 118263
GT39 (3): 112990; 114538; 120370
GT41 (1): 111712
GT48 (1): 117685
GT50 (1): 113294
GT55 (1): 116512
GT57 (2): 115189; 113693
GT58 (1): 109374
GT59 (1): 117180
GT62 (3): 112647; 118805; 109190
GT66 (1): 114411
GT69 (3): 114191; 111107; 111082
GT71 (1): 114037
GT76 (1): 112044
GT90 (4): 114456; 113066; 116558; 117671
GTnc (18): 119444; 113762; 113642; 117665; 116269; 118792; 113169; 115304; 115100; 114881; 115413; 117893; 111848; 109759; 119229; 112803; 113253; 116599
PL1 (9): 114568; 114687; 112915; 118669; 113895; 111758; 115619; 112397; 117883
PL1+CBM1 (1): 112517
PL3 (8): 110636; 116207; 115639; 115151; 116513; 115459; 111769; 110854
PL3+CBM1 (1): 110028
PL4 (4): 119146; 120367; 117997; 119259
PL9 (1): 120500
PL26 (1): 118467
PL42 (1): 118372
CE1 (4): 108721; 119157; 110754; 114496
CE2 (1): 116730
CE3 (2): 120696; 117284
CE4 (5): 109252; 113784; 114683; 115991; 113379
CE4+CBM18+CBM18+CBM18 (1): 111163
CE5 (13): 111914; 113621; 110046; 119493; 110002; 120457; 109832; 108670; 112190; 112916; 120456; 111125; 115094
CE8 (3): 117299; 112912; 118826
CE8+CE8+CE8+CE8 (1): 108943
CE9 (3): 115170; 113138; 118011
CE12 (4): 110400; 117983; 117645; 119536
CE15 (2): 118571; 109528
CE16 (3): 115166; 115538; 112061
CEnc (4): 114030; 114523; 111573; 118645
AA1 (10): 113658; 116537; 111874; 113097; 110004; 116572; 118822; 116628; 118422; 120648
AA2 (5): 113422; 118420; 109199; 109463; 112486
AA3 (34): 110239; 116441; 112498; 116079; 116624; 115426; 115285; 117077; 114791; 109138; 113741; 114306; 116539; 119439; 114577; 120503; 111903; 114281; 110317; 117071; 117643; 119067; 118368; 117076; 110490; 116579; 115429; 113397; 117758; 113860; 111359; 119297; 113111; 109976
AA4 (1): 110610
AA5 (3): 120619; 110685; 111500
AA6 (1): 115549
AA7 (5): 120114; 119893; 109963; 112235; 111610
AA8 (1): 120314
AA8+AA12 (2): 112407; 109322
AA8+AA3+CBM1 (2): 111053; 109775
AA9 (23): 112848; 114495; 112317; 110296; 109776; 110081; 116185; 119736; 110169; 114544; 109231; 115086; 119184; 110574; 113719; 111072; 112788; 114436; 116531; 110374; 117921; 112961; 109674
AA9+CBM1 (7): 118421; 112938; 113040; 119372; 118031; 114081; 113231
AA11 (5): 110679; 113553; 113304; 110247; 115520
AA12 (1): 116212
AA13+CBM20 (1): 113848
AA16 (2): 116515; 119059
CBM1 (2): 110844; 114526
CBM1+GH10 (1): 113268
CBM1+GH45 (1): 119714
CBM1+GH5 (1): 115450
CBM18 (4): 118274; 119093; 119561; 109678
CBM18+CBM18 (2): 120467; 113346
CBM18+CBM18+CBM18+AA5 (1): 112679
CBM18+CE4 (1): 112839
CBM18+CE4+CBM18+CBM18 (1): 113407
CBM18+CE4+CBM18+CBM18+CBM18 (1): 114239
CBM18+CE4+CBM18+CBM18+CBM18+CBM18 (1): 109178
CBM18+GH16 (1): 118828
CBM21 (1): 118103
CBM32+AA5 (1): 110539
CBM35+GH26 (1): 108855
CBM48 (1): 119746
CBM48+GH13 (1): 112462
CBM50 (4): 110506; 117663; 109246; 113451
CBM50+CBM18+GH18 (1): 119849
CBM50+CBM50 (1): 119829
CBM50+CBM50+GH18+CBM24 (1): 117088
CBM63 (1): 112261
CBM87+CE18 (1): 118362
CBMnc (1): 114626